Xylan biosynthesis

Organism: Vigna angularis
Source: Plant Reactome R-VAN-5654909; GO: xylan biosynthetic process (GO:0045492)

Inferred computationally, by protein orthology, from the curated rice pathway; names of forms and residue numbers follow that pathway's proteins.

Part of: Carbohydrate metabolism

Steps (the source gives no order; links and order are inferred where one step's product is used by another):

Step 1. (1->4)-beta-D-xylan [Golgi lumen]->(1->4)-beta-D-xylan (n+1) [Golgi lumen]
Reaction: (1->4)-beta-D-xylan + UDP-Xyl => (1->4)-beta-D-xylan (n+1) + UDP
Location: Golgi lumen
Catalyst: glycotransferase family GT43, 1,4-beta-D-xylan synthase activity (EC 2.4.2.24)
Where:
  UDP-Xyl = UDP-alpha-D-xylose(2-)
  (1->4)-beta-D-xylan (n+1) = (1->4)-beta-D-xylan
  glycotransferase family GT43 = any of LOC108331935, LOC108321782, LOC108328985
Next: step 2

Step 2. (1->4)-beta-D-xylan (n+1) [Golgi lumen]->glucuronoxylan [Golgi lumen]
Reaction: (1->4)-beta-D-xylan (n+1) + UDP-GlcA => glucuronoxylan + UDP
Location: Golgi lumen
Catalyst: Homologues of GUX2 like (LOC_Os03g08600), glucuronoxylan glucuronosyltransferase activity
Where:
  UDP-GlcA = UDP-alpha-D-glucuronate(3-)
  Homologues of GUX2 like (LOC_Os03g08600) = any of LR48_Vigan07g271200, LR48_Vigan09g017200

Members (5): LOC108321782, LOC108328985, LOC108331935, LR48_Vigan07g271200, LR48_Vigan09g017200